Organism: Brassica napus
Source: MapMan bin assignment (PLAZA 5.0)

Genes assigned to this bin (2):
- A09p47280
- C08p29510

MapMan bin: Chromatin organisation > nucleosome remodeling > other chromatin remodeling activities > SSO1653-like group > chromatin remodeling factor (Mot1)
Identifier: 12.4.8.2.2
Parent bin: Chromatin organisation > nucleosome remodeling > other chromatin remodeling activities > SSO1653-like group
